L-tyrosine biosynthesis II in Chlorella ohadii
Subsystem of Chlorella Ohadii GEM (fayazsoleymani/c_ohadii_GEM), a genome-scale metabolic model of Chlorella ohadii. It holds 4 reactions and 5 genes.
The model file names no subsystems; reactions are grouped by the subsystem or pathway that their identifiers have in BiGG, VMH, KEGG or MetaCyc, so a group may be only a fragment of its pathway.

1. chorismate mutase
   chorismate → prephenate  (chloroplast)
   Genes: KAI7844967.1 or KAI7844968.1

2. chorismate mutase_cytoplasm
   chorismate → prephenate  (cytoplasm)
   Genes: KAI7839998.1

3. prephenate aminotransferase, EC 2.6.1.79
   L-glutamate + prephenate → 2-oxoglutarate + L-arogenate  (cytoplasm)
   Genes: KAI7836238.1

4. arogenate dehydrogenase, EC 1.3.1.78
   L-arogenate [cytoplasm] + NADP+ [cytoplasm] + 4.74386e-05 prot_KAI7842087.1 [0] → CO2 [cytoplasm] + NADPH [cytoplasm] + L-tyrosine [cytoplasm]
   Genes: KAI7837343.1

Genes: KAI7844967.1, KAI7844968.1, KAI7837343.1, KAI7839998.1, KAI7836238.1